Retinol metabolism in Crotophaga sulcirostris

Class: Cofactor metabolism. Proteins placed by automatic annotation (unreviewed entries).

Member: NADP-retinol dehydrogenase (EC 1.1.1.300). Genes: Rdh10 (CROSUL_R11291, A0A7K5HGY8)
  all-trans-retinol + NADP(+) = all-trans-retinal + NADPH + H(+) [RHEA:25033]
